Gluconeogenesis in Adhaeribacter rhizoryzae

Class: Carbohydrate biosynthesis. Proteins placed by automatic annotation (unreviewed entries).

Member: pyruvate, water dikinase (EC 2.7.9.2). Genes: ppsA (F0145_23410, A0A5M6CXL8)
  pyruvate + ATP + H2O = phosphoenolpyruvate + AMP + phosphate + 2 H(+) [RHEA:11364]
Member: glucose-6-phosphate isomerase (EC 5.3.1.9). Genes: pgi (F0145_12020, A0A5M6DDP7)
  alpha-D-glucose 6-phosphate = beta-D-fructose 6-phosphate [RHEA:11816]
Member: triose-phosphate isomerase (EC 5.3.1.1). Genes: tpiA (F0145_17145, A0A5M6D9Z9)
  D-glyceraldehyde 3-phosphate = dihydroxyacetone phosphate [RHEA:18585]
